Phototransduction - Acanthisitta chloris (rifleman)
KEGG pathway achl04744
Organism: Acanthisitta chloris (rifleman) (Eukaryotes > Animals > Birds > Passeriformes)
Genes are placed on KEGG's reference pathway by orthology. The organism may not use every step.
Class: Organismal Systems > Sensory system

Interactions and regulation (reference wiring, genes placed by orthology):
- Key: -> activation, -| inhibition, => induced expression, =| repressed expression, --- binding, -+- dissociation, ..> indirect effect, -/- lost interaction, ... state change.
- Calcium cation --- GUCA1B group (GUCA1B, GUCA1A, 103800010 [GUCA1], 103801125 [GUCA1])
- GUCA1B group -| 103802749 [GUCY2F]
- 103802749 [GUCY2F] -> 3',5'-Cyclic GMP
- RCVRN -| GRK7
- RCVRN --- Calcium cation
- Calcium cation --- CALML4 group (CALML4, CALM2, 103799168 [CALM], 103803500 [CALM])
- CALML4 group -| CNGA1/CNGB1
- 3',5'-Cyclic GMP --- CNGA1/CNGB1
- RCVRN -+- Calcium cation
- GRK7 -| RHO/103807854 [RHO] (phosphorylation)
- RHO/103807854 [RHO] -> GNAT1/GNB1/103808892 [GNAT1_2]
- GNAT1/GNB1/103808892 [GNAT1_2] -> PDE6B/PDE6G
- SAG -| RHO/103807854 [RHO]
- RGS9 -| GNAT1/GNB1/103808892 [GNAT1_2]
- Magnesium cation --- GUCA1B group
- GUCA1B group -> 103802749 [GUCY2F]
- RHO/103807854 [RHO] --- 11-cis-Retinal
- Retinal --- RHO/103807854 [RHO]
- 3',5'-Cyclic GMP -+- CNGA1/CNGB1

Genes:
- RHO (103807759): LOW QUALITY PROTEIN: rhodopsin [K04250]
- 103807854: LOW QUALITY PROTEIN: green-sensitive opsin-like [K04250]
- GRK7 (103807331): G protein-coupled receptor kinase 7 [K00909; EC 2.7.11.14]
- RCVRN (103799450): recoverin [K13764]
- SAG (103808985): S-arrestin [K19627]
- GNAT1 (103798961): guanine nucleotide-binding protein G(t) subunit alpha-1 isoform X1 [K04631]
- 103808892: guanine nucleotide-binding protein G(t) subunit alpha-1 [K04631]
- GNB1 (103800138): guanine nucleotide-binding protein G(I)/G(S)/G(T) subunit beta-1 [K04536]
- RGS9 (103811902): regulator of G-protein signaling 9 [K13765]
- PDE6B (103800349): rod cGMP-specific 3',5'-cyclic phosphodiesterase subunit beta [K13756; EC 3.1.4.35]
- PDE6G (103804357): retinal rod rhodopsin-sensitive cGMP 3',5'-cyclic phosphodiesterase subunit gamma [K13759]
- 103802749: LOW QUALITY PROTEIN: retinal guanylyl cyclase 2-like [K12322; EC 4.6.1.2]
- 103800010: guanylyl cyclase-activating protein 1-like [K08328]
- 103801125: guanylyl cyclase-activating protein 1-like [K08328]
- GUCA1B (103803602): guanylyl cyclase-activating protein 2 [K08328]
- GUCA1A (103803603): guanylyl cyclase-activating protein 1 [K08328]
- 103802157: sodium/potassium/calcium exchanger 1-like [K13749]
- 103799168: LOW QUALITY PROTEIN: calmodulin-A-like [K02183]
- 103803500: calmodulin [K02183]
- CALML4 (103804201): calmodulin-like protein 4 [K02183]
- CALM2 (103807630): calmodulin [K02183]
- CNGA1 (103799620): cGMP-gated cation channel alpha-1 [K04948]
- CNGB1 (103804450): cyclic nucleotide-gated cation channel beta-1 [K04952]
